MapMan bin: Amino acid metabolism > degradation > aromatic amino acid > tyrosine > homogentisate dioxygenase
Species: Setaria italica
Database: MapMan bin assignment (PLAZA 5.0)
Identifier: 4.2.8.4.2
Parent bin: Amino acid metabolism > degradation > aromatic amino acid > tyrosine

Genes assigned to this bin (1):
- Seita.4G001900
